Organism: Cucurbita moschata. Proteins placed by automatic annotation (unreviewed entries).

Member: tRNA (guanine(46)-N(7))-methyltransferase (EC 2.1.1.33). Genes: LOC111454015 (A0A6J1GGH7), LOC111462368 (A0A6J1HCY4)
  guanosine(46) in tRNA + S-adenosyl-L-methionine = N(7)-methylguanosine(46) in tRNA + S-adenosyl-L-homocysteine [RHEA:42708]
Other members. Genes: LOC111456486 (A0A6J1GQ89)

Pathway: N(7)-methylguanine-tRNA biosynthesis (trna modification) in Cucurbita moschata.
